D-Arabinose Degradation I (SMP0342866)

Organism: Bacteroides xylanisolvens SD CC 1b
Category: Metabolite Pathway / Metabolic
Propagated by homology from SMP0002052

Description:
Wild-Type E.coli K-12 can not directly use D-arabinose as a sole source of carbon and energy; hence, E.coli uses the enzymes of the fucose degradation pathway to degrade D-arabinose for further utilization. D-arabinose can be metabolized to form dihydroxy-acetone phosphate for entering the central metabolism. Glycolaldehyde can be further catalyzed to form glycolic acid by lactaldehyde dehydrogenase.

Compounds and other labels in the diagram:
Adenosine monophosphate; Adenosine triphosphate; D-arabinopyranose; D-Ribulose; D-Ribulose-1-phosphate; Glycerone phosphate; Glycolaldehyde; Glycolic acid; Hydrogen Ion; NAD; NADH; Water